Urate degradation in Lucilia cuprina

Class: Purine metabolism. Proteins placed by automatic annotation (unreviewed entries).

Sub-pathway: (S)-allantoin from urate
Step 1 of 3: factor independent urate hydroxylase (EC 1.7.3.3). Genes: FF38_12490 (A0A0L0C6E6)
  urate + O2 + H2O = 5-hydroxyisourate + H2O2 [RHEA:21368]
